CDP-diacylglycerol biosynthesis in Streptomyces caatingaensis

Class: Phospholipid metabolism. Proteins placed by automatic annotation (unreviewed entries).

Sub-pathway: CDP-diacylglycerol from sn-glycerol 3-phosphate
Step 3 of 3: phosphatidate cytidylyltransferase (EC 2.7.7.41). Genes: AC230_18705 (A0A0K9XDJ5)
  a 1,2-diacyl-sn-glycero-3-phosphate + CTP + H(+) = a CDP-1,2-diacyl-sn-glycerol + diphosphate [RHEA:16229]
